Erythritol degradation in Sphingorhabdus profundilacus

Class: Carbohydrate metabolism. Proteins placed by automatic annotation (unreviewed entries).

Member: L-erythrulose-1-phosphate isomerase (EC 5.3.1.33). Genes: tpiA (EUU23_04685, A0A6I4LVE3)
  L-erythrulose 1-phosphate = D-erythrulose 4-phosphate [RHEA:49588]
